L-valine degradation in Melaminivora alkalimesophila

Class: Amino-acid degradation. Proteins placed by automatic annotation (unreviewed entries).

Member: 3-hydroxyisobutyrate dehydrogenase (EC 1.1.1.31). Genes: DFR36_11063 (A0A317R851)
  3-hydroxy-2-methylpropanoate + NAD(+) = 2-methyl-3-oxopropanoate + NADH + H(+) [RHEA:17681]
